N(7)-methylguanine-tRNA biosynthesis in Algoriphagus formosus

Class: tRNA modification. Proteins placed by automatic annotation (unreviewed entries).

Member: tRNA (guanine(46)-N(7))-methyltransferase (EC 2.1.1.33). Genes: trmB (E1898_03875, A0A4R5V8F1)
  guanosine(46) in tRNA + S-adenosyl-L-methionine = N(7)-methylguanosine(46) in tRNA + S-adenosyl-L-homocysteine [RHEA:42708]
